Lipid metabolism > lipid trafficking > endoplasmic reticulum-plasma membrane lipid transfer > lipid transfer protein (ORP3a)
Asparagus officinalis, MapMan bin assignment (PLAZA 5.0)

Identifier: 5.8.1.1
Parent bin: Lipid metabolism > lipid trafficking > endoplasmic reticulum-plasma membrane lipid transfer

Genes assigned to this bin (2):
- evm.TU.AsparagusV1_02.130.V1.1
- evm.TU.AsparagusV1_07.174.V1.1
